toxoflavin biosynthesis in Chordaria linearis
Subsystem of phaeogem Chordaria linearis, a genome-scale metabolic model of Chordaria linearis. It holds 4 reactions and 9 genes.

1. GTP 7,8-8,9-dihydrolase (pyrophosphate-forming) (GTP-CYCLOHYDRO-II-RXN)
   4 H2O + GTP => 3 H+ + 2 phosphate + 2,5-diamino-6-(5-phospho-D-ribosylamino)pyrimidin-4(3H)-one + formate  (cytosol)
   Genes: (C_linearis_contig29_7386_1) or (C_linearis_contig75_15143_1) or (C_linearis_contig3_7694_1) or (C_linearis_contig1_244_1) or (C_linearis_contig47_11164_1) or (C_linearis_contig25_6271_1) or (C_linearis_contig30_8093_1)

2. 2,5-Diamino-6-hydroxy-4-(5-phosphoribosylamino)-pyrimidine (RIBOFLAVINSYNDEAM-RXN)
   H+ + H2O + 2,5-diamino-6-(5-phospho-D-ribosylamino)pyrimidin-4(3H)-one => 5-amino-6-(5-phospho-D-ribosylamino)uracil + ammonium  (cytosol)
   Genes: (C_linearis_contig35_8938_1) or (C_linearis_contig1_244_1) or (C_linearis_contig30_8093_1)

3. 5-amino-6-(5-phosphoribitylamino)uracil:NADP+ 1'-oxidoreductase (RIBOFLAVINSYNREDUC-RXN)
   5-amino-6-(5-phospho-D-ribosylamino)uracil + NADPH + H+ => 5-amino-6-(5-phospho-D-ribitylamino)uracil + NADP+  (cytosol)
   Genes: (C_linearis_contig30_8093_1) or (C_linearis_contig1_244_1) or (C_linearis_contig35_8938_1)

4. pyrimidine phosphatase (RIBOPHOSPHAT-RXN)
   5-amino-6-(5-phospho-D-ribitylamino)uracil + H2O => 5-amino-6-(D-ribitylamino)uracil + phosphate  (cytosol)
   Genes: C_linearis_contig54_12337_1